Organism: Panicum hallii ("FIL2")

Inferred computationally, by protein orthology, from the curated rice pathway; names of forms and residue numbers follow that pathway's proteins.

Steps, following the curated links (steps without a link are placed after those that make their inputs):

1. Conversion of InsP3 into InsP4
Inputs: I(3,4,6)P3 + ATP
Outputs: I(3,4,5,6)P4 + ADP
Compartment: cytosol
Catalyst: ITPK, inositol-1,3,4-trisphosphate 5-kinase activity (EC 2.7.1.159)
Where:
  I(3,4,6)P3 = 1D-myo-inositol 3,4,6-trisphosphate
  I(3,4,5,6)P4 = 1D-myo-inositol 3,4,5,6-tetrakisphosphate(8-)
  ITPK = any of GQ55_9G374900, GQ55_9G554500, GQ55_9G103000, GQ55_1G169100, GQ55_9G383600, GQ55_2G323700
Leads to: step 2

2. Conversion of InsP4 into InsP5
Inputs: I(3,4,5,6)P4 + ATP
Outputs: I(1,3,4,5,6)P5 + ADP
Compartment: cytosol
Catalyst: ITPK, inositol-3,4,5,6-tetrakisphosphate 1-kinase activity (EC 2.7.1.134)
Where:
  I(1,3,4,5,6)P5 = myo-inositol 1,3,4,5,6-pentakisphosphate(10-)
Leads to: step 3

3. Conversion of InsP5 to phytate
Inputs: I(1,3,4,5,6)P5 + ATP
Outputs: IP6 + ADP
Compartment: cytosol
Catalyst: GQ55_1G243900, inositol-1,2,3,4,6-pentakisphosphate 5-kinase activity (EC 2.7.1.140)
Where:
  IP6 = myo-inositol hexakisphosphate(12-)

4. Conversion of Glu-6P into Inositol-3P
Inputs: Glc6P
Outputs: I3P
Compartment: cytosol
Catalyst: GQ55_9G581000, inositol-3-phosphate synthase activity (EC 5.5.1.4)
Where:
  Glc6P = D-glucopyranose 6-phosphate
  I3P = 1D-myo-inositol 3-phosphate
Leads to: step 5

5. Conversion of Inositol-3P into InsP2
Inputs: I3P + ATP
Outputs: I(3,4)P2 + ADP
Compartment: cytosol
Catalyst: GQ55_1G439800, obsolete 2-phosphoglycerate kinase activity (EC 2.7.2)
Where:
  I(3,4)P2 = 1D-myo-inositol 3,4-bisphosphate

6. Conversion of Inositol-3P into Myo-Inositol
Inputs: I3P + H2O
Outputs: Ins + Pi
Compartment: cytosol
Catalyst: GQ55_9G170500, inositol monophosphate 1-phosphatase activity (EC 3.1.3.25)
Where:
  Ins = myo-inositol

Genes (10): GQ55_1G169100, GQ55_1G243900, GQ55_1G439800, GQ55_2G323700, GQ55_9G103000, GQ55_9G170500, GQ55_9G374900, GQ55_9G383600, GQ55_9G554500, GQ55_9G581000

These steps make up the pathway: Phytic acid biosynthesis (lipid-independent)
Plant Reactome R-PHA-1119434; GO: obsolete myo-inositol hexakisphosphate biosynthetic process, lipid-independent (GO:0033548)

Parent pathway: Phytic acid biosynthesis